L-threonine biosynthesis in Massilia eburnea

Class: Amino-acid biosynthesis. Proteins placed by automatic annotation (unreviewed entries).

Sub-pathway: L-threonine from L-aspartate
Step 1 of 5: aspartate kinase (EC 2.7.2.4). Genes: GM658_24550 (A0A6L6QQ28)
  L-aspartate + ATP = 4-phospho-L-aspartate + ADP [RHEA:23776]
Step 2 of 5: aspartate-semialdehyde dehydrogenase (EC 1.2.1.11). Genes: asd (GM658_12805, A0A6L6QG68)
  L-aspartate 4-semialdehyde + phosphate + NADP(+) = 4-phospho-L-aspartate + NADPH + H(+) [RHEA:24284]
Step 4 of 5: homoserine kinase (EC 2.7.1.39). Genes: thrB (GM658_18340, A0A6L6QJM0)
  L-homoserine + ATP = O-phospho-L-homoserine + ADP + H(+) [RHEA:13985]
Step 5 of 5: threonine synthase (EC 4.2.3.1). Genes: GM658_18900 (A0A6L6QM61)
  O-phospho-L-homoserine + H2O = L-threonine + phosphate [RHEA:10840]

Not placed at a step:
Other members. Genes: GM658_13025 (A0A6L6QHA7)
